Pentose phosphate pathway in Enterococcus florum

Class: Carbohydrate degradation. Proteins placed by automatic annotation (unreviewed entries).

Sub-pathway: D-ribose 5-phosphate from D-ribulose 5-phosphate (non-oxidative stage)
Step 1 of 1: ribose-5-phosphate isomerase (EC 5.3.1.6). Genes: rpiA (NRIC_21790, A0A4P5PDW5)
  aldehydo-D-ribose 5-phosphate = D-ribulose 5-phosphate [RHEA:14657]

Sub-pathway: D-glyceraldehyde 3-phosphate and beta-D-fructose 6-phosphate from D-ribose 5-phosphate and D-xylulose 5-phosphate (non-oxidative stage)
Step 2 of 3: transaldolase (EC 2.2.1.2). Genes: tal2 (NRIC_26400, A0A4V0WPR2)
  D-sedoheptulose 7-phosphate + D-glyceraldehyde 3-phosphate = D-erythrose 4-phosphate + beta-D-fructose 6-phosphate [RHEA:17053]

Sub-pathway: D-ribulose 5-phosphate from D-glucose 6-phosphate (oxidative stage)
Step 1 of 3: glucose-6-phosphate dehydrogenase (NADP(+)) (EC 1.1.1.49); glucose-6-phosphate dehydrogenase [NAD(P)(+)] (EC 1.1.1.363). Genes: zwf (NRIC_18480, A0A4P5P7L9)
  D-glucose 6-phosphate + NADP(+) = 6-phospho-D-glucono-1,5-lactone + NADPH + H(+) [RHEA:15841]
Step 3 of 3: phosphogluconate dehydrogenase (NADP(+)-dependent, decarboxylating) (EC 1.1.1.44). Genes: gnd (NRIC_36500, A0A4V0WQ13)
  6-phospho-D-gluconate + NADP(+) = D-ribulose 5-phosphate + CO2 + NADPH [RHEA:10116]
